# Pyruvate metabolism - Zymomonas mobilis subsp. mobilis CP4 = NRRL B-14023
KEGG pathway zmi00620
Organism: Zymomonas mobilis subsp. mobilis CP4 = NRRL B-14023 (Prokaryotes > Bacteria > Alphaproteobacteria > Zymomonas)
Genes are placed on KEGG's reference pathway by orthology. The organism may not use every step.
Class: Metabolism > Carbohydrate metabolism

## Pyruvate oxidation, pyruvate => acetyl-CoA (module M00307, complete in this genome)
1. Pyruvate + Thiamin diphosphate => 2-(alpha-Hydroxyethyl)thiamine diphosphate. Pyruvate + Thiamin diphosphate <=> 2-(alpha-Hydroxyethyl)thiamine diphosphate + CO2 (R00014, EC 1.2.4.1). Catalysed by pyruvate dehydrogenase E1 component subunit alpha: ZCP4_1552; pyruvate dehydrogenase E1 component subunit beta: ZCP4_1553.
2. 2-(alpha-Hydroxyethyl)thiamine diphosphate + Enzyme N6-(lipoyl)lysine <=> [Dihydrolipoyllysine-residue acetyltransferase] S-acetyldihydrolipoyllysine + Thiamin diphosphate (R03270, EC 1.2.4.1). Catalysed by pyruvate dehydrogenase E1 component subunit alpha: ZCP4_1552; pyruvate dehydrogenase E1 component subunit beta: ZCP4_1553.
3. [Dihydrolipoyllysine-residue acetyltransferase] S-acetyldihydrolipoyllysine <=> Acetyl-CoA + Enzyme N6-(dihydrolipoyl)lysine. Acetyl-CoA + Enzyme N6-(dihydrolipoyl)lysine <=> CoA + [Dihydrolipoyllysine-residue acetyltransferase] S-acetyldihydrolipoyllysine (R02569, EC 2.3.1.12). Catalysed by pyruvate dehydrogenase E2 component (dihydrolipoyllysine-residue acetyltransferase): ZCP4_0773.
* Alternative to steps 1-3: Pyruvate => Acetyl-CoA. Pyruvate + CoA + NAD+ <=> Acetyl-CoA + CO2 + NADH + H+ (R00209, EC 1.2.1.104). Catalysed by pyruvate dehydrogenase E1 component subunit alpha: ZCP4_1552; pyruvate dehydrogenase E1 component subunit beta: ZCP4_1553; dihydrolipoyl dehydrogenase: ZCP4_0771; pyruvate dehydrogenase E2 component (dihydrolipoyllysine-residue acetyltransferase): ZCP4_0773.
4. Enzyme N6-(dihydrolipoyl)lysine <=> Enzyme N6-(lipoyl)lysine. Enzyme N6-(dihydrolipoyl)lysine + NAD+ <=> Enzyme N6-(lipoyl)lysine + NADH + H+ (R07618, EC 1.8.1.4). Catalysed by dihydrolipoyl dehydrogenase: ZCP4_0771.

## Further reactions
* Phosphoenolpyruvate => Oxaloacetate. Orthophosphate + Oxaloacetate <=> H2O + Phosphoenolpyruvate + CO2 (R00345, EC 4.1.1.31). Catalysed by phosphoenolpyruvate carboxylase: ZCP4_1651.
* Phosphoenolpyruvate => Pyruvate. ATP + Pyruvate <=> ADP + Phosphoenolpyruvate (R00200, EC 2.7.1.40). Catalysed by pyruvate kinase: ZCP4_1090.
* Acetyl-CoA + Formate <=> Pyruvate. Acetyl-CoA + Formate <=> CoA + Pyruvate (R00212, EC 2.3.1.54). Catalysed by formate C-acetyltransferase: ZCP4_1590.
* Acetyl-CoA => (R)-2-Hydroxybutane-1,2,4-tricarboxylate. Acetyl-CoA + H2O + 2-Oxoglutarate <=> (R)-2-Hydroxybutane-1,2,4-tricarboxylate + CoA (R00271, EC 2.3.3.14). Catalysed by homocitrate synthase NifV: ZCP4_1343.
* (S)-Malate <=> Pyruvate. (S)-Malate + NAD+ <=> Pyruvate + CO2 + NADH + H+ (R00214, EC 1.1.1.38). Catalysed by malate dehydrogenase (oxaloacetate-decarboxylating): ZCP4_1252.
* Acetyl-CoA => Malonyl-CoA. ATP + Acetyl-CoA + HCO3- <=> ADP + Orthophosphate + Malonyl-CoA (R00742, EC 6.4.1.2). Catalysed by acetyl-CoA carboxylase, biotin carboxylase subunit: ZCP4_0563; acetyl-CoA carboxylase carboxyl transferase subunit alpha: ZCP4_0684; acetyl-CoA carboxylase carboxyl transferase subunit beta: ZCP4_0699; acetyl-CoA carboxylase biotin carboxyl carrier protein: ZCP4_0562.
* Acetyl-CoA => alpha-Isopropylmalate. alpha-Isopropylmalate + CoA <=> Acetyl-CoA + 3-Methyl-2-oxobutanoic acid + H2O (R01213, EC 2.3.3.13). Catalysed by 2-isopropylmalate synthase: ZCP4_0412.
* Pyruvate <=> (R)-Lactate. (R)-Lactate + Quinone <=> Pyruvate + Hydroquinone (R11591, EC 1.1.5.12). Catalysed by D-lactate dehydrogenase (quinone): ZCP4_0995.
* (R)-Lactate <=> Pyruvate. (R)-Lactate + NAD+ <=> Pyruvate + NADH + H+ (R00704, EC 1.1.1.28). Catalysed by D-lactate dehydrogenase (quinone): ZCP4_0995; D-lactate dehydrogenase: ZCP4_0093.
* Phosphoenolpyruvate => Pyruvate. Nucleoside triphosphate + Pyruvate <=> NDP + Phosphoenolpyruvate (R02320, EC 2.7.1.40). Catalysed by pyruvate kinase: ZCP4_1090.
* (S)-Malate <=> Fumarate. (S)-Malate <=> Fumarate + H2O (R01082, EC 4.2.1.2). Catalysed by fumarate hydratase, class I: ZCP4_0043.
* Ethanol <=> Acetaldehyde. Ethanol + NAD+ <=> Acetaldehyde + NADH + H+ (R00754, EC 1.1.1.1). Catalysed by S-(hydroxymethyl)glutathione dehydrogenase / alcohol dehydrogenase: ZCP4_1441; alcohol dehydrogenase, propanol-preferring: ZCP4_0094; alcohol dehydrogenase: ZCP4_1561.
* (R)-S-Lactoylglutathione => (R)-Lactate. (R)-S-Lactoylglutathione + H2O <=> Glutathione + (R)-Lactate (R01736, EC 3.1.2.6). Catalysed by hydroxyacylglutathione hydrolase: ZCP4_0527, ZCP4_0541.
* (R)-Lactaldehyde <=> Methylglyoxal. (R)-Lactaldehyde + NAD+ <=> Methylglyoxal + NADH + H+ (R02527, EC 1.1.1.79). Catalysed by glyoxylate/hydroxypyruvate reductase: ZCP4_1299.
* (R)-S-Lactoylglutathione <=> Methylglyoxal. (R)-S-Lactoylglutathione <=> Glutathione + Methylglyoxal (R02530, EC 4.4.1.5). Catalysed by lactoylglutathione lyase: ZCP4_0540.

## Modules complete in this genome
* Pyruvate oxidation, pyruvate => acetyl-CoA (M00307)
